A KEGG organism pathway
Organism: Alicyclobacillus sp. SO9 (Prokaryotes > Bacteria > Bacilli > Alicyclobacillus)
Derived from the reference map by orthology, which does not show that the pathway is active here.
Only part of this genome's gene assignments is listed here.

## Reaction sequence 1
1) Acetyl-CoA + Oxaloacetate <=> Citrate. Citrate + CoA <=> Acetyl-CoA + H2O + Oxaloacetate (R00351, EC 2.3.3.1, 2.3.3.5). Catalysed by citrate synthase: GI364_20195; 2-methylcitrate synthase: GI364_04375.
2) Citrate <=> cis-Aconitate. Citrate <=> cis-Aconitate + H2O (R01325, EC 4.2.1.3). Catalysed by aconitate hydratase A / 2-methylisocitrate dehydratase: acnA (GI364_04390), acnA (GI364_07090).
3) cis-Aconitate <=> Isocitrate. Isocitrate <=> cis-Aconitate + H2O (R01900, EC 4.2.1.3). Catalysed by aconitate hydratase A / 2-methylisocitrate dehydratase: acnA.
4) Isocitrate => Glyoxylate. Isocitrate <=> Succinate + Glyoxylate (R00479, EC 4.1.3.1). Catalysed by isocitrate/methylisocitrate lyase: aceA (GI364_17325).
5) Acetyl-CoA + Glyoxylate <=> (S)-Malate. (S)-Malate + CoA <=> Acetyl-CoA + H2O + Glyoxylate (R00472, EC 2.3.3.9). Catalysed by malate synthase: aceB (GI364_17330).
6) (S)-Malate <=> Oxaloacetate. (S)-Malate + NAD+ <=> Oxaloacetate + NADH + H+ (R00342, EC 1.1.1.37). Catalysed by malate dehydrogenase: mdh (GI364_19230).

## Further reactions
  Acetyl-CoA => Acetoacetyl-CoA. 2 Acetyl-CoA <=> CoA + Acetoacetyl-CoA (R00238, EC 2.3.1.9). Catalysed by acetyl-CoA C-acetyltransferase: GI364_04605.
  Propanoyl-CoA => (S)-Methylmalonyl-CoA. ATP + Propanoyl-CoA + HCO3- <=> ADP + Orthophosphate + (S)-Methylmalonyl-CoA (R01859, EC 6.4.1.3). Catalysed by propionyl-CoA carboxylase beta subunit: GI364_13030.
  Glycolate + Oxygen <=> Glyoxylate + Hydrogen peroxide (R00475, EC 1.1.3.15). Catalysed by glycolate dehydrogenase FAD-linked subunit: GI364_18470.
  Glyoxylate + L-Glutamate => 2-Oxoglutarate + Glycine. Glycine + 2-Oxoglutarate <=> Glyoxylate + L-Glutamate (R00372, EC 2.6.1.44). Catalysed by alanine-glyoxylate transaminase / serine-glyoxylate transaminase / serine-pyruvate transaminase: GI364_16615.
  Glyoxylate => Glycine. L-Alanine + Glyoxylate <=> Pyruvate + Glycine (R00369, EC 2.6.1.44). Catalysed by alanine-glyoxylate transaminase / serine-glyoxylate transaminase / serine-pyruvate transaminase: GI364_16615.
  L-Serine + Glyoxylate <=> Hydroxypyruvate + Glycine (R00588, EC 2.6.1.45). Catalysed by alanine-glyoxylate transaminase / serine-glyoxylate transaminase / serine-pyruvate transaminase: GI364_16615.
  Glycine => Ammonia. Glycine + Tetrahydrofolate + NAD+ <=> 5,10-Methylenetetrahydrofolate + Ammonia + CO2 + NADH + H+ (R01221, EC 1.4.1.27). Catalysed by glycine cleavage system P protein (glycine dehydrogenase) subunit 1: gcvPA (GI364_13415); dihydrolipoyl dehydrogenase: lpdA (GI364_03705), lpdA (GI364_13070); glycine cleavage system T protein (aminomethyltransferase): gcvT (GI364_13420); glycine cleavage system H protein: gcvH (GI364_12445).
  Formate <=> CO2. Formate + NAD+ <=> H+ + CO2 + NADH (R00519, EC 1.17.1.9). Catalysed by formate dehydrogenase major subunit: fdhF (GI364_00390), fdhF (GI364_09790), fdhF (GI364_12675).
  Glycolate => Glyoxylate. Glycolate + Acceptor <=> Glyoxylate + Reduced acceptor (R00476, EC 1.1.99.14). Catalysed by glycolate dehydrogenase FAD-linked subunit: GI364_18470.
  L-Glutamate => L-Glutamine. ATP + L-Glutamate + Ammonia <=> ADP + Orthophosphate + L-Glutamine (R00253, EC 6.3.1.2). Catalysed by glutamine synthetase: glnA (GI364_11715).
  D-Glycerate => 2-Phospho-D-glycerate. D-Glycerate + ATP <=> 2-Phospho-D-glycerate + ADP (R08572, EC 2.7.1.165). Catalysed by glycerate 2-kinase: GI364_04085.

Name of this pathway: Glyoxylate and dicarboxylate metabolism - Alicyclobacillus sp. SO9
KEGG pathway alic00630
Class: Metabolism > Carbohydrate metabolism

## Modules complete in this genome
  Glyoxylate cycle (M00012)
